EMBL GEMs Shewanella waksmanii ATCC BAA 643: Arginine and proline metabolism
Organism: Shewanella waksmanii ATCC BAA 643
30 reactions and 31 genes.
The model file names no subsystems; reactions are grouped by the subsystem or pathway that their identifiers have in BiGG, VMH, KEGG or MetaCyc, so a group may be only a fragment of its pathway.

- N2-Acetyl-L-ornithine + H2O -> Acetate + Ornithine in the cytosol. Acetylornithine deacetylase (EC 3.5.1.16), encoded by WP_037471559.1.
- Carbamoyl phosphate + Ornithine <-> L-Citrulline + H+ + Phosphate in the cytosol. Ornithine carbamoyltransferase (EC 2.1.3.3), encoded by WP_028774579.1.
- L-Aspartate + ATP + L-Citrulline -> AMP + N(omega)-(L-Arginino)succinate + H+ + Diphosphate in the cytosol. Argininosuccinate synthase (EC 6.3.4.5), encoded by WP_028774580.1 or WP_028774581.1.
- N(omega)-(L-Arginino)succinate <-> L-Arginine + Fumarate in the cytosol. Argininosuccinate lyase (EC 4.3.2.1), encoded by WP_028774581.1.
- L-Arginine + H+ -> Agmatine + CO2 in the cytosol. Arginine decarboxylase (EC 4.1.1.19), encoded by WP_028772978.1.
- Agmatine + H2O -> Putrescine + Urea in the cytosol. Agmatinase (EC 3.5.3.11), encoded by WP_028772976.1.
- S-Adenosylmethioninamine + Putrescine -> 5-Methylthioadenosine + H+ + Spermidine in the cytosol. Spermidine synthase (EC 2.5.1.16), encoded by WP_028773280.1.
- 5-Methylthioadenosine + H2O -> 5-Methylthio-D-ribose + Adenine in the cytosol. Methylthioadenosine nucleosidase (EC 3.2.2.9), encoded by WP_028774058.1.
- L-Arginine + Succinyl-CoA -> CoA + H+ + N2-Succinyl-L-arginine in the cytosol. Arginine succinyltransferase (EC 2.3.1.109), encoded by WP_028774560.1.
- 2 H+ + 2 H2O + N2-Succinyl-L-arginine -> CO2 + 2 Ammonium + N2-Succinyl-L-ornithine in the cytosol. Succinylarginine dihydrolase (EC 3.5.3.23), encoded by WP_028772460.1 or WP_028774559.1.
- 2-Oxoglutarate + N2-Succinyl-L-ornithine -> L-Glutamate + N2-Succinyl-L-glutamate 5-semialdehyde in the cytosol. Succinylornithine transaminase (EC 2.6.1.81), encoded by WP_028774559.1.
- Acetyl-CoA + L-Glutamate -> N-Acetyl-L-glutamate + CoA + H+ in the cytosol. N-acetylglutamate synthase (EC 2.3.1.1), encoded by WP_028773493.1.
- N-Acetyl-L-glutamate + ATP -> N-Acetyl-L-glutamyl 5-phosphate + ADP in the cytosol. Acetylglutamate kinase (EC 2.7.2.8), encoded by WP_084632585.1.
- N-Acetyl-L-glutamate 5-semialdehyde + NADP+ + Phosphate <-> N-Acetyl-L-glutamyl 5-phosphate + H+ + NADPH in the cytosol. N-acetyl-g-glutamyl-phosphate reductase (EC 1.2.1.38), encoded by WP_028774577.1.
- N2-Acetyl-L-ornithine + 2-Oxoglutarate <-> N-Acetyl-L-glutamate 5-semialdehyde + L-Glutamate in the cytosol. Acetylornithine transaminase (EC 2.6.1.11), encoded by WP_028774559.1.
- N-Acetyl-L-glutamate 5-semialdehyde + H2O -> Acetate + L-Glutamate 5-semialdehyde in the cytosol. N-acetylornithine deacetylase, encoded by WP_037471559.1.
- ATP + L-Glutamate -> ADP + L-Glutamate 5-phosphate in the cytosol. Glutamate 5-kinase (EC 2.7.2.11), encoded by WP_028774493.1.
- L-Glutamate 5-phosphate + H+ + NADPH -> L-Glutamate 5-semialdehyde + NADP+ + Phosphate in the cytosol. Glutamate-5-semialdehyde dehydrogenase (EC 1.2.1.41), encoded by WP_084632580.1.
- H2O + NAD+ + N2-Succinyl-L-glutamate 5-semialdehyde -> 2 H+ + NADH + N2-Succinyl-L-glutamate in the cytosol. Succinylglutamic semialdehyde dehydrogenase (EC 1.2.1.71), encoded by WP_028774561.1.
- H2O + N2-Succinyl-L-glutamate -> L-Glutamate + Succinate in the cytosol. Succinylglutamate desuccinylase (EC 3.5.1.96), encoded by WP_028772172.1.
- Ornithine -> Ammonium + L-Proline in the cytosol. Ornithine cyclodeaminase (EC 4.3.1.12), encoded by WP_028774169.1.
- FAD + L-Proline -> 1-Pyrroline-5-carboxylate + FADH2 + H+ in the cytosol. Proline dehydrogenase (EC 1.5.99.8), encoded by WP_028774342.1 or WP_037471007.1.
- 1-Pyrroline-5-carboxylate + 2 H2O + NAD+ -> L-Glutamate + H+ + NADH in the cytosol. 1-pyrroline-5-carboxylate dehydrogenase (EC 1.5.1.12), encoded by WP_028774342.1 or WP_037471007.1.
- 1-Pyrroline-5-carboxylate + 2 H+ + NADPH -> NADP+ + L-Proline in the cytosol. Pyrroline-5-carboxylate reductase (EC 1.5.1.2), encoded by WP_028772615.1.
- S-Adenosyl-L-methionine + H+ -> S-Adenosylmethioninamine + CO2 in the cytosol. Adenosylmethionine decarboxylase (EC 4.1.1.50), encoded by WP_037470893.1.
- H2O + L-Prolinylglycine -> Glycine + L-Proline in the cytosol. Aminopeptidase (pro-gly), encoded by WP_028771381.1 or WP_028772082.1 or WP_028773997.1 or WP_028774490.1.
- L-Arginine + H+ -> Agmatine + CO2 in the periplasm. Arginine decarboxylase (EC 4.1.1.19), encoded by WP_028772978.1.
- 2 ATP + L-Glutamine + H2O + Bicarbonate -> 2 ADP + Carbamoyl phosphate + L-Glutamate + 2 H+ + Phosphate in the cytosol. Carbamoyl-phosphate synthase (glutamine-hydrolysing) (EC 6.3.5.5), encoded by WP_028774037.1 or WP_028774809.1 or WP_028774810.1 or (WP_028774809.1 and WP_028774810.1).
- H2O + NAD+ + Succinic semialdehyde -> 2 H+ + NADH + Succinate in the cytosol. Succinate-semialdehyde dehydrogenase (NAD) (EC 1.2.1.24), encoded by WP_028772057.1.
- H2O + NADP+ + Succinic semialdehyde -> 2 H+ + NADPH + Succinate in the cytosol. Succinate-semialdehyde dehydrogenase (NADP) (EC 1.2.1.79), encoded by WP_028772057.1 or WP_028774342.1.